RNA processing > organelle machinery > post-transcriptional gene expression regulation > mitochondrial transcript stability factor (MTSF1)
Hordeum vulgare, MapMan bin assignment (PLAZA 5.0)

Identifier: 16.11.5.7
Parent bin: RNA processing > organelle machinery > post-transcriptional gene expression regulation

Genes assigned to this bin (1):
- Horvu_MOREX_2H01G510400
